Organism: Donacobius atricapilla. Proteins placed by automatic annotation (unreviewed entries).

Sub-pathway: pyridoxine 5'-phosphate from D-erythrose 4-phosphate
Step 3 of 5: phosphoserine transaminase (EC 2.6.1.52). Genes: Psat1 (DONATR_R08686, A0A851JK21)
  O-phospho-L-serine + 2-oxoglutarate = 3-phosphooxypyruvate + L-glutamate [RHEA:14329]

Pathway: pyridoxine 5'-phosphate biosynthesis (cofactor biosynthesis) in Donacobius atricapilla.
